One subsystem of KBase model GCF_000209655.1, a genome-scale metabolic model of Pusillimonas sp. T7-7: 3 reactions and 14 genes.
The model file names no subsystems; reactions are grouped by the subsystem or pathway that their identifiers have in BiGG, VMH, KEGG or MetaCyc, so a group may be only a fragment of its pathway.

1. ATP:glycerol 3-phosphotransferase, EC 2.7.1.30
   ATP + Glycerol <-> ADP + H+ + Glycerol-3-phosphate  (cytosol)
   Genes: PT7_RS02670
   KEGG R00847

2. Glycerol:NAD+ oxidoreductase, EC 1.1.1.-, 1.1.1.1, 1.1.1.21
   NAD + Glycerol <-> NADH + H+ + D-Glyceraldehyde  (cytosol)
   Genes: PT7_RS15985 and PT7_RS16710 and PT7_RS07710 and PT7_RS13260 and PT7_RS11800 and PT7_RS07750 and PT7_RS10990
   KEGG R01036

3. D-Glyceraldehyde:NAD+ oxidoreductase, EC 1.2.1.3
   H2O + NAD + D-Glyceraldehyde -> NADH + 2 H+ + Glycerate  (cytosol)
   Genes: PT7_RS07705 and PT7_RS15990 and PT7_RS14840 and PT7_RS11990 and PT7_RS07760 and PT7_RS01770
   KEGG R01752

Subsystem: Glycerolipid metabolism